Pentose phosphate pathway in unclassified Prevotella (metagenomic species pangenome msp_1732)
Subsystem of Gut microbiome atlas model msp_1732, a genome-scale metabolic model of unclassified Prevotella (metagenomic species pangenome msp_1732). It holds 14 reactions.
The model file names no subsystems; reactions are grouped by the subsystem or pathway that their identifiers have in BiGG, VMH, KEGG or MetaCyc, so a group may be only a fragment of its pathway.

1. ATP:D-ribose 5-phosphotransferase (rxn00772), EC 2.7.1.15
   ATP + D-Ribose -> ADP + ribose-5-phosphate  (cytosol)

2. ATP:D-ribose-5-phosphate pyrophosphotransferase (rxn00770), EC 2.7.6.1
   ATP + ribose-5-phosphate -> AMP + PRPP  (cytosol)

3. D-Ribose-5-phosphate ketol-isomerase (rxn00777), EC 5.3.1.6
   ribose-5-phosphate <-> D-Ribulose5-phosphate  (cytosol)

4. D-Ribulose-5-phosphate 3-epimerase (rxn01116), EC 5.1.3.1
   D-Ribulose5-phosphate <-> D-Xylulose5-phosphate  (cytosol)

5. D-Ribose 1,5-phosphomutase (rxn00778), EC 5.4.2.2, 5.4.2.7
   Ribose 1-phosphate <-> ribose-5-phosphate  (cytosol)

6. 2-Deoxy-D-ribose-5-phosphate acetaldehyde-lyase (rxn00784), EC 4.1.2.4
   deoxyribose-5-phosphate <-> Acetaldehyde + Glyceraldehyde3-phosphate  (cytosol)

7. Sedoheptulose-7-phosphate:D-glyceraldehyde-3-phosphate (rxn01200), EC 2.2.1.1
   Glyceraldehyde3-phosphate + Sedoheptulose7-phosphate -> ribose-5-phosphate + D-Xylulose5-phosphate  (cytosol)

8. 2-dehydro-3-deoxy-D-gluconate-6-phosphate (rxn03884), EC 4.1.2.14
   2-Keto-3-deoxy-6-phosphogluconate <-> Pyruvate + Glyceraldehyde3-phosphate  (cytosol)

9. beta-D-Glucose:NAD+ 1-oxoreductase (rxn01108), EC 1.1.1.47
   NAD + beta-D-Glucose <-> NADH + H+ + Gluconolactone  (cytosol)

10. beta-D-Glucose:NADP+ 1-oxoreductase (rxn01109), EC 1.1.1.47
   NADP + beta-D-Glucose <-> NADPH + H+ + Gluconolactone  (cytosol)

11. ATP:2-dehydro-3-deoxy-D-gluconate 6-phosphotransferase (rxn01123), EC 2.7.1.45
   ATP + 2-keto-3-deoxygluconate -> ADP + 2-Keto-3-deoxy-6-phosphogluconate  (cytosol)

12. 6-Phospho-D-glucono-1,5-lactone lactonohydrolase (rxn01476), EC 3.1.1.31
   H2O + 6-phospho-D-glucono-1-5-lactone -> H+ + 6-Phospho-D-gluconate  (cytosol)

13. Deoxyribokinase (rxn01987), EC 2.7.1.15
   ADP + deoxyribose-5-phosphate <-> ATP + Thyminose  (cytosol)

14. glycerate kinase (rxn08647), EC 2.7.1.31
   ATP + Glycerate -> ADP + 2-Phospho-D-glycerate  (cytosol)